Pathway: aromatic L-amino acid decarboxylase deficiency pathway
Species: Chinchilla lanigera
Database: Rat Genome Database Pathway Ontology annotations
Description: An autosomal recessive condition resulting from alterations in neurotransmitter metabolism and due to defects in the AADC gene.
Identifier: PW:0002324
Synonyms: aromatic amino acid decarboxylase deficiency pathway
Parent terms: is a inborn error of amino acid metabolism pathway
Evidence codes: ISO sequence orthology

Genes annotated directly: ISO from SMPDB (4):
Dbh Pnmt Ddc Th
